Pathway: Riboflavin metabolism - Candidatus Ecksteinia adelgidicola
KEGG pathway eag00740
Organism: Candidatus Ecksteinia adelgidicola (Prokaryotes > Bacteria > other Gammaproteobacteria > unclassified Gammaproteobacteria)
The steps and any description are KEGG's general ones. This genome's genes are matched to them by orthology.
Only part of this genome's gene assignments is listed here.
Class: Metabolism > Metabolism of cofactors and vitamins

[Reactions]
Riboflavin => FMN. ATP + Riboflavin <=> ADP + FMN (R00549, EC 2.7.1.26). Catalysed by riboflavin kinase / FMN adenylyltransferase: ribF (F7X37_00315).
FMN => FAD. ATP + FMN <=> Diphosphate + FAD (R00161, EC 2.7.7.2). Catalysed by riboflavin kinase / FMN adenylyltransferase: ribF.
Dimethylallyl phosphate + Reduced FMN => Prenylated FMNH2. Dimethylallyl phosphate + Reduced FMN <=> Prenylated FMNH2 + Orthophosphate (R11225, EC 2.5.1.129). Catalysed by flavin prenyltransferase: ubiX (F7X37_00257).
